Organism: Saccharopolyspora erythraea NRRL 2338. Proteins placed by automatic annotation (unreviewed entries).

Other members. Genes: SACE_5810 (A4FLR9)

Pathway: cell wall polysaccharide biosynthesis (cell wall biogenesis) in Saccharopolyspora erythraea NRRL 2338.
